Pathway: Lysine biosynthesis - Amycolatopsis rhabdoformis
KEGG pathway arhd00300
Organism: Amycolatopsis rhabdoformis (Prokaryotes > Bacteria > Actinomycetota > Amycolatopsis)
The steps and any description are KEGG's general ones. This genome's genes are matched to them by orthology.
Only part of this genome's gene assignments is listed here.
Class: Metabolism > Amino acid metabolism

Lysine biosynthesis, succinyl-DAP pathway, aspartate => lysine (module M00016, complete in this genome)
(1) L-Aspartate => 4-Phospho-L-aspartate. Reaction R00480.
(2) 4-Phospho-L-aspartate => L-Aspartate 4-semialdehyde. Reaction R02291.
(3) L-Aspartate 4-semialdehyde => (2S,4S)-4-Hydroxy-2,3,4,5-tetrahydrodipicolinate. Reaction R10147.
(4) (2S,4S)-4-Hydroxy-2,3,4,5-tetrahydrodipicolinate => 2,3,4,5-Tetrahydrodipicolinate. 2,3,4,5-Tetrahydrodipicolinate + NAD+ + H2O <=> (2S,4S)-4-Hydroxy-2,3,4,5-tetrahydrodipicolinate + NADH + H+ (R04198, EC 1.17.1.8). Catalysed by 4-hydroxy-tetrahydrodipicolinate reductase: dapB (VSH64_20455). Alternatively: 2,3,4,5-Tetrahydrodipicolinate + NADP+ + H2O <=> (2S,4S)-4-Hydroxy-2,3,4,5-tetrahydrodipicolinate + NADPH + H+ (R04199, EC 1.17.1.8). Catalysed by 4-hydroxy-tetrahydrodipicolinate reductase: dapB.
(5) 2,3,4,5-Tetrahydrodipicolinate => N-Succinyl-2-L-amino-6-oxoheptanedioate. Succinyl-CoA + 2,3,4,5-Tetrahydrodipicolinate + H2O <=> CoA + N-Succinyl-2-L-amino-6-oxoheptanedioate (R04365, EC 2.3.1.117). Catalysed by 2,3,4,5-tetrahydropyridine-2,6-dicarboxylate N-succinyltransferase: dapD (VSH64_42735).
(6) N-Succinyl-2-L-amino-6-oxoheptanedioate <=> N-Succinyl-LL-2,6-diaminoheptanedioate. Reaction R04475.
(7) N-Succinyl-LL-2,6-diaminoheptanedioate => LL-2,6-Diaminoheptanedioate. N-Succinyl-LL-2,6-diaminoheptanedioate + H2O <=> Succinate + LL-2,6-Diaminoheptanedioate (R02734, EC 3.5.1.18). Catalysed by succinyl-diaminopimelate desuccinylase: dapE (VSH64_42745).
(8) LL-2,6-Diaminoheptanedioate <=> meso-2,6-Diaminoheptanedioate (R02735, EC 5.1.1.7). Catalysed by diaminopimelate epimerase: dapF (VSH64_01060).
(9) meso-2,6-Diaminoheptanedioate => L-Lysine. Reaction R00451.

Further reactions
* UDP-N-acetylmuramoyl-L-alanyl-gamma-D-glutamyl-meso-2,6-diaminopimelate => UDP-N-acetylmuramoyl-L-alanyl-D-glutamyl-6-carboxy-L-lysyl-D-alanyl-D-alanine. ATP + UDP-N-acetylmuramoyl-L-alanyl-gamma-D-glutamyl-meso-2,6-diaminopimelate + D-Alanyl-D-alanine <=> ADP + Orthophosphate + UDP-N-acetylmuramoyl-L-alanyl-D-glutamyl-6-carboxy-L-lysyl-D-alanyl-D-alanine (R04617, EC 6.3.2.10). Catalysed by UDP-N-acetylmuramoyl-tripeptide--D-alanyl-D-alanine ligase: murF (VSH64_20165).

Modules complete in this genome
* Lysine biosynthesis, succinyl-DAP pathway, aspartate => lysine (M00016)
